Organism: Brassica oleracea
Source: PlantRegMap
Method: promoter motif matches that lie in conserved elements or pass the FunTFBS conservation filter

Targets with a functional binding site (FunTFBS) (43):
LOC106292399, LOC106293105, LOC106297576, LOC106298758, LOC106298958, LOC106300990, LOC106301670, LOC106301999, LOC106304295, LOC106305669, LOC106307128, LOC106307377, LOC106307876, LOC106307892, LOC106308720, LOC106310817, LOC106311282, LOC106311607, LOC106312436, LOC106312437, LOC106313139, LOC106314356, LOC106314369, LOC106315509, LOC106316022,
LOC106316310, LOC106317440, LOC106317982, LOC106318369, LOC106319351, LOC106320283, LOC106320932, LOC106320937, LOC106323006, LOC106325970, LOC106329395, LOC106329936, LOC106336013, LOC106336669, LOC106337787, LOC106341927, LOC106342847, LOC106343965

Targets with a motif in a conserved element (231):
LOC106312537, LOC106342293, LOC106294900, LOC106334514, LOC106334820, LOC106295215, LOC106319618, LOC106323677, LOC106327410, LOC106342557, LOC106333304, LOC106328419, LOC106312451, LOC106313960, nad1, LOC106330209, LOC106303510, LOC106318965, LOC106340907, LOC106335875, LOC106306612, LOC106340885, LOC106312104, LOC106310446, LOC106309368,
LOC106293688, LOC106294125, LOC106308200, LOC106303347, LOC106325247, LOC106343102, LOC106340865, LOC106304787, LOC106319101, LOC106317809, LOC106315886, LOC106313352, LOC106324780, LOC106306779, LOC106298526, LOC106343922, LOC106338553, LOC106342020, LOC106343961, LOC106327324, LOC106305794, LOC106307414, LOC106318628, LOC106322612, LOC106313227,
LOC106302000, LOC106327047, LOC106296392, LOC106336430, LOC106329821, LOC106336850, LOC106304568, LOC106308348, LOC106335219, LOC106313424, LOC106307340, LOC106336792, LOC106331530, LOC106336098, LOC106305768, LOC106322675, LOC106333050, LOC106323399, LOC106295195, LOC106334861, LOC106296086, LOC106307138, LOC106298869, LOC106329288, LOC106322579,
LOC106320430, LOC106298546, LOC106333373, TRNAL-CAG, LOC106344023, LOC106329620, LOC106322696, LOC106295701, LOC106342030, LOC106300705, LOC106311640, TRNAE-UUC, LOC106320078, LOC106301212, LOC106315938, LOC106328531, LOC106332938, LOC106293848, LOC106335611, LOC106334494, LOC106294141, LOC106325258, LOC106312300, LOC106299946, LOC106328401,
LOC106328934, LOC106328697, LOC106306842, LOC106330013, LOC106341684, LOC106294657, LOC106298389, LOC106301178, LOC106341975, LOC106327201, LOC106325753, LOC106331758, LOC106332726, LOC106344832, LOC106328076, LOC106336262, LOC106320539, LOC106305702, LOC106306218, LOC106323828, LOC106295984, LOC106301314, LOC106326787, LOC106301548, LOC106337145,
LOC106311719, LOC106329371, LOC106344393, LOC106304327, LOC106298944, LOC106307762, LOC106341926, LOC106324757, LOC106292975, LOC106321242, LOC106304072, LOC106300349, LOC106331690, LOC106299459, LOC106335571, LOC106307865, LOC106317420, LOC106300888, LOC106316118, LOC106331757, LOC106327705, LOC106336046, LOC106333838, LOC106314490, LOC106343122,
LOC106315818, LOC106326719, LOC106294586, LOC106311731, LOC106302123, LOC106339532, LOC106314538, LOC106331597, LOC106344611, LOC106318439, LOC106313564, LOC106339896, LOC106310036, LOC106305670, LOC106294358, LOC106303685, LOC106310586, LOC106344100, LOC106320883, LOC106296993, LOC106326280, LOC106302026, LOC106317620, LOC106292340, LOC106327313,
LOC106334014, LOC106326312, LOC106299896, LOC106298469, LOC106319448, LOC106301118, LOC106295240, LOC106296302, LOC106332224, LOC106311967, TRNAA-CGC, LOC106336733, LOC106311625, LOC106314865, LOC106343481, LOC106303461, LOC106328724, LOC106319068, LOC106331934, LOC106319105, LOC106332696, LOC106335973, LOC106341798, LOC106308083, LOC106310217,
LOC106305831, LOC106293673, LOC106316000, LOC106293405, LOC106316999, LOC106326389, LOC106328439, LOC106330789, LOC106323138, LOC106314208, LOC106318598, LOC106300420, LOC106313368, LOC106297783, LOC106310392, LOC106295668, LOC106335173, LOC106312092, LOC106332835, LOC106331953, LOC106300633, LOC106305725, LOC106327772, LOC106323735, LOC106319305,
LOC106317619, LOC106322968, LOC106299279, LOC106332069, LOC106326784, LOC106334270

Regulon: LOC106327820 targets
Product: heat stress transcription factor A-1b
